Steroid degradation - Streptomyces fildesensis DSM 41987
KEGG pathway sfil00984
Organism: Streptomyces fildesensis DSM 41987 (Prokaryotes > Bacteria > Actinomycetota > Kitasatosporales)
The steps and any description are KEGG's general ones. This genome's genes are matched to them by orthology.
Only part of this genome's gene assignments is listed here.
Class: Metabolism > Xenobiotics biodegradation and metabolism

Reactions
- (3aS,4S,5R,7aS)-5-Hydroxy-7a-methyl-1-oxooctahydro-1H-indene-4-carboxyl-CoA <=> (7aS)-7a-Methyl-1,5-dioxo-2,3,5,6,7,7a-hexahydro-1H-indene-4-carboxyl-CoA (R13480). Catalysed by acyl-CoA dehydrogenase: ACQFX6_34495.
